SRR22360831_bin.6 (ParkinsonLab/Chicken_microbiome): guanine and guanosine salvage II
Organism: Candidatus Gallimonas intestinigallinarum
7 reactions and 1 gene.

reaction | equation | compartment | EC | gene rule | PMID
AMP:diphosphate phospho-D-ribosyltransferase | PRPP + Adenine -> H+ + AMP + PPi | cytosol | 2.4.2.8 | k141_65969_8788_8252 | -
IMP:diphosphate phospho-D-ribosyltransferase | PRPP + HYXN -> H+ + PPi + IMP | cytosol | 2.4.2.8 | k141_65969_8788_8252 | -
GMP:diphosphate 5-phospho-alpha-D-ribosyltransferase | PRPP + Guanine -> H+ + PPi + GMP | cytosol | 2.4.2.8 | k141_65969_8788_8252 | -
XMP:pyrophosphate phosphoribosyltransferase | PRPP + XAN -> H+ + PPi + XMP | cytosol | 2.4.2.8 | k141_65969_8788_8252 | -
6-thioinosine 5'-monophosphate:diphosphate phospho-D-ribosyltransferase | PRPP + Mercaptopurine <-> PPi + 6-Thioinosine 5'-monophosphate | cytosol | 2.4.2.8 | k141_65969_8788_8252 | -
6-methylthiopurine 5'-monophosphate ribonucleotide:diphosphate phospho-D-ribosyltransferase | PRPP + 6-Methylmercaptopurine -> PPi + 6-Methylthioinosine-5'-monophosphate | cytosol | 2.4.2.8 | k141_65969_8788_8252 | -
6-thioguanosine monophosphate:diphosphate phospho-D-ribosyltransferase | PRPP + Thioguanine <-> PPi + 6-Thioguanosine monophosphate | cytosol | 2.4.2.8 | k141_65969_8788_8252 | -